superpathway of gibberellin GA12 biosynthesis

Organism: Panicum virgatum
Source: SwitchgrassCyc enzyme list, placed on PMN pathways by enzyme name (computationally predicted pathway/genome database)

Identifier: PWY-5053
Pathway class: Gibberellin and Gibberellin Precursor Biosynthesis
Sub-pathways: GA12 biosynthesis; ent-kaurene biosynthesis I
Linked pathways: geranylgeranyl diphosphate -> geranylgeranyl diphosphate biosynthesis
Evidence in the reference record: computational

Summary (from the reference record of this pathway):
Note: The existence of this superpathway in poplar has been computationally predicted. A preliminary review by a curator indicates that the pathway might be relevant in poplar. Most importantly, GA12, which is derived from ent-kaurene, and many of its downstream products have been detected in Populus species [PMID 10888850, 11941469, 11867101, 19228336] and the steps of GA12 biosynthesis appear to be conserved among higher plants [PMID 16236158]. In addition, there is evidence for the transcription of a putative ent-copalyl diphosphate synthase in Populus tremula [PMID 16236158]. Nevertheless, the existence of this pathway in poplar has not been experimentally verified. For more information on the pathway please refer to the corresponding PlantCyc pathway linked to this page and please refer to the component subpathways linked to this pathway.

Reactions in order:
[ent-kaurene biosynthesis I]
1. geranylgeranyl diphosphate => (-)-ent-copalyl diphosphate (EC 5.5.1.13; 5.5.1.13-RXN)
   enzyme: ent-copalyl diphosphate synthase, encoded by Pavir.1NG457000, Pavir.1NG313319, Pavir.1NG270619, Pavir.1NG277400, Pavir.1NG309638, Pavir.9KG170400, Pavir.3NG219900, Pavir.3KG444700, Pavir.6KG192924, Pavir.3KG444701, Pavir.1KG339400, Pavir.1KG382110, Pavir.1KG382115, Pavir.1KG382200, Pavir.9NG385700
2. (-)-ent-copalyl diphosphate => diphosphate + ent-kaurene (EC 4.2.3.19; 4.2.3.19-RXN)
   enzyme: ent-kaurene synthase, encoded by Pavir.7KG337500, Pavir.3NG231500, Pavir.7NG198900, Pavir.7NG404900, Pavir.2NG177700
[GA12 biosynthesis]
3. H+ + ent-kaurene + dioxygen + NADPH => H2O + NADP+ + ent-kaurenol (EC 1.14.13.78; 1.14.13.78-RXN)
   enzyme: ent-kaur-16-ene oxidase, encoded by Pavir.4NG214600, Pavir.4NG214700
4. ent-kaurenol + NADPH + H+ + dioxygen => ent-kaurenal + NADP+ + 2 H2O (EC 1.14.13.78; RXN-5242)
   enzyme: ent-kaurenol 19-dehydrogenase, encoded by Pavir.4NG214600, Pavir.4NG214700
5. ent-kaurenal + NADPH + dioxygen => ent-kaur-16-en-19-oate + NADP+ + H2O (EC 1.14.13.78; RXN-7580)
   enzyme: ent-kaurenal 19-hydroxylase, encoded by Pavir.4NG214600, Pavir.4NG214700
6. H+ + ent-kaur-16-en-19-oate + dioxygen + NADPH => ent-7α-hydroxykaur-16-en-19-oate + H2O + NADP+ (EC 1.14.13.79; 1.14.13.79-RXN)
   enzyme: ent-kaurenoate monooxygenase, encoded by Pavir.7KG276100, Pavir.6NG016446, Pavir.9KG483200, Pavir.9KG498926, Pavir.9KG498700, Pavir.6KG017001, Pavir.7NG270800, Pavir.9NG702200, Pavir.9NG702500, Pavir.9NG702600, Pavir.9NG702400
7. ent-7α-hydroxykaur-16-en-19-oate + NADPH + H+ + dioxygen => gibberellin A12-aldehyde + NADP+ + 2 H2O (EC 1.14.13.79; RXN1F-160)
   no enzyme is linked to this step in the database
8. gibberellin A12-aldehyde + NADPH + dioxygen => gibberellin A12 + NADP+ + H2O (EC 1.14.13.79; RXN1F-161)
   enzyme: GA12-aldehyde monooxygenase, encoded by Pavir.7KG276100, Pavir.6NG016446, Pavir.9KG483200, Pavir.9KG498926, Pavir.9KG498700, Pavir.6KG017001, Pavir.7NG270800, Pavir.9NG702200, Pavir.9NG702500, Pavir.9NG702600, Pavir.9NG702400

Genes (33): Pavir.1NG457000, Pavir.1NG313319, Pavir.1NG270619, Pavir.1NG277400, Pavir.1NG309638, Pavir.9KG170400, Pavir.3NG219900, Pavir.3KG444700, Pavir.6KG192924, Pavir.3KG444701, Pavir.1KG339400, Pavir.1KG382110, Pavir.1KG382115, Pavir.1KG382200, Pavir.9NG385700, Pavir.7KG337500, Pavir.3NG231500, Pavir.7NG198900, Pavir.7NG404900, Pavir.2NG177700, Pavir.4NG214600, Pavir.4NG214700, Pavir.7KG276100, Pavir.6NG016446, Pavir.9KG483200, Pavir.9KG498926, Pavir.9KG498700, Pavir.6KG017001, Pavir.7NG270800, Pavir.9NG702200, Pavir.9NG702500, Pavir.9NG702600, Pavir.9NG702400
